Propanoyl-CoA degradation in Glossina austeni

Class: Metabolic intermediate metabolism. Proteins placed by automatic annotation (unreviewed entries).

Sub-pathway: succinyl-CoA from propanoyl-CoA
Step 1 of 3: propionyl-CoA carboxylase (EC 6.4.1.3). Genes: GAUT039545 (A0A1A9VJV9)
  propanoyl-CoA + hydrogencarbonate + ATP = (S)-methylmalonyl-CoA + ADP + phosphate + H(+) [RHEA:23720]
